A KEGG organism pathway
Organism: Solilutibacter oculi (Prokaryotes > Bacteria > other Gammaproteobacteria > Solilutibacter)
Derived from the reference map by orthology, which does not show that the pathway is active here.
Only part of this genome's gene assignments is listed here.

Reactions
  Propenoyl-CoA <=> 3-Hydroxypropionyl-CoA. 3-Hydroxypropionyl-CoA <=> Propenoyl-CoA + H2O (R03045, EC 4.2.1.17). Catalysed by 3-hydroxyacyl-CoA dehydrogenase / enoyl-CoA hydratase / 3-hydroxybutyryl-CoA epimerase: DCD74_02915.
  beta-Alanine => Pantothenate. ATP + (R)-Pantoate + beta-Alanine <=> AMP + Diphosphate + Pantothenate (R02473, EC 6.3.2.1). Catalysed by pantoate--beta-alanine ligase: DCD74_03165.
  L-Aspartate => beta-Alanine. L-Aspartate <=> beta-Alanine + CO2 (R00489, EC 4.1.1.11). Catalysed by aspartate 1-decarboxylase: DCD74_03170.

The pathway described above: beta-Alanine metabolism - Solilutibacter oculi
KEGG pathway lue00410
Class: Metabolism > Metabolism of other amino acids
